Organism: Paenibacillus lactis 154
Category: Metabolite Pathway / Metabolic
Propagated by homology from SMP0002090

Description
Methylglyoxal, also known as pyruvaldehyde, is a cytotoxic compound derived from pyruvic acid. In E. coli, there are at least eight pathways that are responsible for the detoxification of methylglyoxal. The first reaction in this pathway is the reduction of pyruvaldehyde to (S)-lactaldehyde, along with the cofactor NADH, catalyzed by 2,5-diketo-D-gluconic acid reductase subunits A and B. Following this, (S)-lactaldehyde is dehydrogenated into L-lactic acid by the lactaldehyde dehydrogenase enzyme, also using NAD as a cofactor. Finally, L-lactic acid is converted to pyruvic acid by L-lactate dehydrogenase in a reaction involving the reduction of an electron acceptor. Pyruvic acid is then used in glycolysis and pyruvate dehydrogenase pathways.

Proteins
ALDEHYDE DEHYDROGENASE; Isopentenyl-diphosphate Delta-isomerase; Pyruvate dehydrogenase

Genes in the diagram
PaelaDRAFT_3387, PaelaDRAFT_5007, fni

Compounds and other labels in the diagram
(S)-lactaldehyde; Hydrogen Ion; L-Lactic acid; L-Threonine; NAD; NADH; NADP; NADPH; oxidized electron acceptor; Pyruvaldehyde; Pyruvic acid; Reduced acceptor; Water

Reactions among these elements
1. Pyruvaldehyde + NADPH + Hydrogen Ion => (S)-lactaldehyde + NADP; catalysed by methylglyoxal reductase

Pathway: Methylglyoxal Degradation IV (SMP0532963)